# Pentose phosphate pathway - Novosphingobium humi
KEGG pathway nhum00030
Organism: Novosphingobium humi (Prokaryotes > Bacteria > Alphaproteobacteria > Novosphingobium)
Genes are placed on KEGG's reference pathway by orthology. The organism may not use every step.
Only part of this genome's gene assignments is listed here.
Class: Metabolism > Carbohydrate metabolism

[Pentose phosphate pathway, non-oxidative phase, fructose-6P => ribose-5P (module M00007, complete in this genome)]
Step 1: D-Fructose 6-phosphate + D-Glyceraldehyde 3-phosphate <=> D-Erythrose 4-phosphate + D-Xylulose 5-phosphate (R01067, EC 2.2.1.1). Catalysed by transketolase: tkt (PQ457_06050).
Step 2: D-Erythrose 4-phosphate + D-Fructose 6-phosphate <=> Sedoheptulose 7-phosphate + D-Glyceraldehyde 3-phosphate. Sedoheptulose 7-phosphate + D-Glyceraldehyde 3-phosphate <=> D-Erythrose 4-phosphate + D-Fructose 6-phosphate (R08575, EC 2.2.1.2). Catalysed by transaldolase: fsa (PQ457_07340).
Step 3: Sedoheptulose 7-phosphate + D-Glyceraldehyde 3-phosphate <=> D-Ribose 5-phosphate + D-Xylulose 5-phosphate (R01641, EC 2.2.1.1). Catalysed by transketolase: tkt.
Step 4: D-Xylulose 5-phosphate <=> D-Ribulose 5-phosphate. D-Ribulose 5-phosphate <=> D-Xylulose 5-phosphate (R01529, EC 5.1.3.1). Catalysed by ribulose-phosphate 3-epimerase: rpe (PQ457_00355).
Step 5: D-Ribulose 5-phosphate <=> D-Ribose 5-phosphate. D-Ribose 5-phosphate <=> D-Ribulose 5-phosphate (R01056, EC 5.3.1.6). Catalysed by ribose 5-phosphate isomerase B: rpiB (PQ457_05385).

[Pentose phosphate pathway (Pentose phosphate cycle) (module M00004, partly present)]
Step 1: beta-D-Glucose 6-phosphate => D-Glucono-1,5-lactone 6-phosphate. beta-D-Glucose 6-phosphate + NADP+ <=> D-Glucono-1,5-lactone 6-phosphate + NADPH + H+ (R02736, EC 1.1.1.363, 1.1.1.49). Catalysed by glucose-6-phosphate 1-dehydrogenase: zwf (PQ457_14275). Alternatively: beta-D-Glucose 6-phosphate + NAD+ <=> D-Glucono-1,5-lactone 6-phosphate + NADH + H+ (R10907, EC 1.1.1.363). Catalysed by glucose-6-phosphate 1-dehydrogenase: zwf.
Step 2: D-Glucono-1,5-lactone 6-phosphate => 6-Phospho-D-gluconate. Reaction R02035.
Step 3: 6-Phospho-D-gluconate => D-Ribulose 5-phosphate. Reaction R01528 or R10221.
Step 4: D-Ribulose 5-phosphate <=> D-Xylulose 5-phosphate. Reaction R01529 (rpe), as in step 4 of module M00007.
Step 5: From the product of step 3: D-Ribulose 5-phosphate <=> D-Ribose 5-phosphate. Reaction R01056 (rpiB), as in step 5 of module M00007.
Step 6: D-Ribose 5-phosphate + D-Xylulose 5-phosphate <=> Sedoheptulose 7-phosphate + D-Glyceraldehyde 3-phosphate. Reaction R01641 (tkt), as in step 3 of module M00007.
Step 7: Sedoheptulose 7-phosphate + D-Glyceraldehyde 3-phosphate <=> D-Erythrose 4-phosphate + D-Fructose 6-phosphate. Reaction R08575 (fsa), as in step 2 of module M00007.
Step 8: D-Erythrose 4-phosphate + D-Xylulose 5-phosphate <=> D-Fructose 6-phosphate + D-Glyceraldehyde 3-phosphate. Reaction R01067 (tkt), as in step 1 of module M00007.
Step 9: D-Fructose 6-phosphate <=> alpha-D-Glucose 6-phosphate. alpha-D-Glucose 6-phosphate <=> D-Fructose 6-phosphate (R13199, EC 5.3.1.9). Catalysed by glucose-6-phosphate isomerase: pgi (PQ457_12175).
Step 10: alpha-D-Glucose 6-phosphate <=> beta-D-Glucose 6-phosphate (R02739, EC 5.3.1.9). Catalysed by glucose-6-phosphate isomerase: pgi.

[Entner-Doudoroff pathway, glucose-6P => glyceraldehyde-3P + pyruvate (module M00008, partly present)]
Step 1: beta-D-Glucose 6-phosphate => D-Glucono-1,5-lactone 6-phosphate. Reaction R02736 (zwf), as in step 1 of module M00004.
Step 2: D-Glucono-1,5-lactone 6-phosphate => 6-Phospho-D-gluconate. Reaction R02035.
Step 3: 6-Phospho-D-gluconate => 2-Dehydro-3-deoxy-6-phospho-D-gluconate. 6-Phospho-D-gluconate <=> 2-Dehydro-3-deoxy-6-phospho-D-gluconate + H2O (R02036, EC 4.2.1.12). Catalysed by phosphogluconate dehydratase: edd (PQ457_14280).
Step 4: 2-Dehydro-3-deoxy-6-phospho-D-gluconate <=> D-Glyceraldehyde 3-phosphate + Pyruvate (R05605, EC 4.1.2.14). Catalysed by 2-dehydro-3-deoxyphosphogluconate aldolase / (4S)-4-hydroxy-2-oxoglutarate aldolase: PQ457_14290.

[Further reactions]
D-Fructose 6-phosphate => D-Fructose 1,6-bisphosphate. ATP + D-Fructose 6-phosphate <=> ADP + D-Fructose 1,6-bisphosphate (R00756, EC 2.7.1.11). Catalysed by 6-phosphofructokinase 2: PQ457_00630.
D-Fructose 1,6-bisphosphate <=> D-Glyceraldehyde 3-phosphate. D-Fructose 1,6-bisphosphate <=> Glycerone phosphate + D-Glyceraldehyde 3-phosphate (R01068, EC 4.1.2.13). Catalysed by fructose-bisphosphate aldolase, class I: PQ457_06065.
D-Ribose 5-phosphate <=> 5-Phospho-alpha-D-ribose 1-diphosphate. ATP + D-Ribose 5-phosphate <=> AMP + 5-Phospho-alpha-D-ribose 1-diphosphate (R01049, EC 2.7.6.1). Catalysed by ribose-phosphate pyrophosphokinase: PQ457_01245.
2-Dehydro-3-deoxy-D-gluconate => 2-Dehydro-3-deoxy-6-phospho-D-gluconate. ATP + 2-Dehydro-3-deoxy-D-gluconate <=> ADP + 2-Dehydro-3-deoxy-6-phospho-D-gluconate (R01541, EC 2.7.1.45). Catalysed by 2-dehydro-3-deoxygluconokinase: PQ457_07675, PQ457_21375.
D-Fructose 1,6-bisphosphate => D-Fructose 6-phosphate. D-Fructose 1,6-bisphosphate + H2O <=> D-Fructose 6-phosphate + Orthophosphate (R00762, EC 3.1.3.11). Catalysed by fructose-1,6-bisphosphatase I: PQ457_20025; fructose-1,6-bisphosphatase II / sedoheptulose-1,7-bisphosphatase: glpX (PQ457_01240).
alpha-D-Glucose 6-phosphate <=> beta-D-Fructose 6-phosphate (R02740, EC 5.3.1.9). Catalysed by glucose-6-phosphate isomerase: pgi.
D-Glycerate => 2-Phospho-D-glycerate. D-Glycerate + ATP <=> 2-Phospho-D-glycerate + ADP (R08572, EC 2.7.1.165). Catalysed by glycerate 2-kinase: PQ457_20440.
alpha-D-Ribose 1-phosphate <=> D-Ribose 5-phosphate (R01057, EC 5.4.2.2). Catalysed by phosphoglucomutase: PQ457_03375.

[Modules complete in this genome]
Glucuronate degradation, glucuronate => pyruvate + glyceraldehyde-3P (M00061)
PRPP biosynthesis, ribose-5P => PRPP (M00005)
Pentose phosphate pathway, non-oxidative phase, fructose-6P => ribose-5P (M00007)
